EIF5A hypusination in Cercocebus atys

Class: Protein modification. Proteins placed by automatic annotation (unreviewed entries).

Member: deoxyhypusine monooxygenase (EC 1.14.99.29). Genes: DOHH (A0A2K5LZD1)
  [eIF5A protein]-deoxyhypusine + AH2 + O2 = [eIF5A protein]-hypusine + A + H2O [RHEA:14101]
